Biosynthesis of various plant secondary metabolites - Pristimantibacillus lignocellulolyticus
KEGG pathway plig00999
Organism: Pristimantibacillus lignocellulolyticus (Prokaryotes > Bacteria > Bacilli > Pristimantibacillus)
Genes are placed on KEGG's reference pathway by orthology. The organism may not use every step.
Class: Metabolism > Biosynthesis of other secondary metabolites

## Reactions
  L-Methionine => S-Adenosyl-L-methionine. Orthophosphate + Diphosphate + S-Adenosyl-L-methionine <=> ATP + L-Methionine + H2O (R00177, EC 2.5.1.6). Catalysed by S-adenosylmethionine synthetase: metK (NAG76_07585).
  cis-beta-D-Glucosyl-2-hydroxycinnamate => cis-2-Hydroxycinnamate. cis-beta-D-Glucosyl-2-hydroxycinnamate + H2O <=> cis-2-Hydroxycinnamate + D-Glucose (R04998, EC 3.2.1.21). Catalysed by beta-glucosidase: NAG76_02050, NAG76_02055, bglX (NAG76_04060), NAG76_05580, NAG76_11020, bglX (NAG76_12605).
  3-Dehydroshikimate => 3,5-Dehydroshikimate. 3-Dehydroshikimate + NADP+ <=> 3,5-Dehydroshikimate + NADPH + H+ (R12885, EC 1.1.1.25). Catalysed by shikimate dehydrogenase: aroE (NAG76_14555).
